cytokinins 7-N-glucoside biosynthesis

Organism: Brassica oleracea var. capitata
Source: Boleracea_capitataCyc enzyme list, placed on PMN pathways by enzyme name (computationally predicted pathway/genome database)

Identifier: PWY-2881
Synonyms: cytokinins conjugates biosynthesis
Pathway class: Cytokinin Biosynthesis; Metabolic Clusters
Evidence in the reference record: experimental
References: PMID 1534621, 15342621

Summary (from the reference record of this pathway):
Several types of cytokinins conjugation exist which render cytokinins inactive. When plants are subjected to high levels of cytokinin application, the major conjugate that forms is the 7-N-glucoside [PMID 15342621]. In contrast to the O-glucosides, the 7-N- and 9-N-glucosides are resistant to glucosidases [PMID 8235622], and this feature, together with their accimilation in the plant, has led to the suggestion that N-glucosylation is involved in detoxification [PMID 15342621].

Reaction steps:
1. UDP-α-D-glucose + trans-zeatin-O-glucoside => H+ + trans-zeatin-O-glucoside-7-N-glucoside + UDP (EC 2.4.1; RXN-4736)
   enzyme: trans-zeatin-O-glucoside UDP glycosyltransferase, encoded by Bol045428, Bol043999, Bol044004, Bol005901
2. UDP-α-D-glucose + cis-zeatin => H+ + cis-zeatin-7-N-glucoside + UDP (EC 2.4.1; RXN-4733)
   enzyme: UDP-glucose:cis-zeatin 7-N-glucosyltransferase, encoded by Bol045428, Bol043999, Bol044004, Bol005901
3. UDP-α-D-glucose + kinetin => H+ + kinetin-7-N-glucoside + UDP (EC 2.4.1; RXN-4731)
   enzyme: UDP-glucose:kinetin 7-N-glucosyltransferase, encoded by Bol045428, Bol043999, Bol044004, Bol005901
4. UDP-α-D-glucose + benzyladenine => H+ + benzyladenine-7-N-glucoside + UDP (EC 2.4.1; RXN-4729)
   enzyme: UDP-glucose:benzyladenine 7-N-glucosyltransferase, encoded by Bol045428, Bol043999, Bol044004, Bol005901
5. UDP-α-D-glucose + N6-dimethylallyladenine => H+ + isopentenyladenine-7-N-glucoside + UDP (EC 2.4.1; RXN-4727)
   enzyme: UDP-glucose:isopentenyladenine 7-N-glucosyltransferase, encoded by Bol045428, Bol043999, Bol044004, Bol005901
6. UDP-α-D-glucose + dihydrozeatin => H+ + dihydrozeatin-7-N-glucose + UDP (EC 2.4.1; RXN-4724)
   no enzyme is linked to this step in the database
7. UDP-α-D-glucose + trans-zeatin => H+ + trans-zeatin-7-N-glucoside + UDP (EC 2.4.1; RXN-4721)
   enzyme: UDP-glucose:trans-zeatin 7-N-glucosyltransferase, encoded by Bol045428, Bol043999, Bol044004, Bol005901

Genes (4): Bol045428, Bol043999, Bol044004, Bol005901
